DTDP-L-rhamnose biosynthesis in Saccharopolyspora spinosa

Class: Carbohydrate biosynthesis. Proteins placed by automatic annotation (unreviewed entries).

Other members. Genes: A8926_0040 (Q93EJ9)
